A KEGG organism pathway
Organism: Candidatus Thiodictyon syntrophicum (Prokaryotes > Bacteria > other Gammaproteobacteria > Thiodictyon)
Derived from the reference map by orthology, which does not show that the pathway is active here.
Only part of this genome's gene assignments is listed here.

Reaction sequence 1
(1) D-Fructose 6-phosphate => D-Glucosamine 6-phosphate. L-Glutamine + D-Fructose 6-phosphate <=> L-Glutamate + D-Glucosamine 6-phosphate (R00768, EC 2.6.1.16). Catalysed by glutamine---fructose-6-phosphate transaminase (isomerizing): THSYN_28885.
(2) D-Glucosamine 6-phosphate <=> alpha-D-Glucosamine 1-phosphate. alpha-D-Glucosamine 1-phosphate <=> D-Glucosamine 6-phosphate (R02060, EC 5.4.2.10). Catalysed by phosphoglucosamine mutase: THSYN_25945.
(3) alpha-D-Glucosamine 1-phosphate => N-Acetyl-alpha-D-glucosamine 1-phosphate. Acetyl-CoA + alpha-D-Glucosamine 1-phosphate <=> CoA + N-Acetyl-alpha-D-glucosamine 1-phosphate (R05332, EC 2.3.1.157). Catalysed by bifunctional UDP-N-acetylglucosamine pyrophosphorylase / glucosamine-1-phosphate N-acetyltransferase: THSYN_28890.
(4) N-Acetyl-alpha-D-glucosamine 1-phosphate => UDP-N-acetyl-alpha-D-glucosamine. UTP + N-Acetyl-alpha-D-glucosamine 1-phosphate <=> Diphosphate + UDP-N-acetyl-alpha-D-glucosamine (R00416, EC 2.7.7.23). Catalysed by bifunctional UDP-N-acetylglucosamine pyrophosphorylase / glucosamine-1-phosphate N-acetyltransferase: THSYN_28890.
(5) UDP-N-acetyl-alpha-D-glucosamine => UDP-N-acetyl-3-(1-carboxyvinyl)-D-glucosamine. Phosphoenolpyruvate + UDP-N-acetyl-alpha-D-glucosamine <=> UDP-N-acetyl-3-(1-carboxyvinyl)-D-glucosamine + Orthophosphate (R00660, EC 2.5.1.7). Catalysed by UDP-N-acetylglucosamine 1-carboxyvinyltransferase: THSYN_02100.
(6) UDP-N-acetyl-3-(1-carboxyvinyl)-D-glucosamine => UDP-N-acetylmuramate. UDP-N-acetylmuramate + NAD+ <=> UDP-N-acetyl-3-(1-carboxyvinyl)-D-glucosamine + NADH + H+ (R03191, EC 1.3.1.98). Catalysed by UDP-N-acetylmuramate dehydrogenase: THSYN_03525. Alternatively: UDP-N-acetylmuramate + NADP+ <=> UDP-N-acetyl-3-(1-carboxyvinyl)-D-glucosamine + NADPH + H+ (R03192, EC 1.3.1.98). Catalysed by UDP-N-acetylmuramate dehydrogenase: THSYN_03525.

Reaction sequence 2
(1) alpha-D-Glucose => alpha-D-Glucose 6-phosphate. ATP + alpha-D-Glucose <=> ADP + alpha-D-Glucose 6-phosphate (R01786, EC 2.7.1.2). Catalysed by glucokinase: THSYN_16850.
(2) alpha-D-Glucose 6-phosphate <=> D-Glucose 1-phosphate. D-Glucose 1-phosphate <=> alpha-D-Glucose 6-phosphate (R00959, EC 5.4.2.2). Catalysed by phosphoglucomutase: THSYN_06570; phosphomannomutase / phosphoglucomutase: THSYN_20560.
(3) D-Glucose 1-phosphate <=> UDP-glucose. UTP + D-Glucose 1-phosphate <=> Diphosphate + UDP-glucose (R00289, EC 2.7.7.9). Catalysed by UTP--glucose-1-phosphate uridylyltransferase: THSYN_21920.

Reaction sequence 3
(1) D-Fructose 6-phosphate <=> D-Mannose 6-phosphate. D-Mannose 6-phosphate <=> D-Fructose 6-phosphate (R00772, EC 5.3.1.8). Catalysed by mannose-1-phosphate guanylyltransferase / mannose-6-phosphate isomerase: THSYN_07820.
(2) D-Mannose 6-phosphate <=> D-Mannose 1-phosphate (R01818, EC 5.4.2.8). Catalysed by phosphomannomutase: THSYN_02320; phosphomannomutase / phosphoglucomutase: THSYN_20560.
(3) D-Mannose 1-phosphate <=> GDP-mannose. GTP + D-Mannose 1-phosphate <=> Diphosphate + GDP-mannose (R00885, EC 2.7.7.13). Catalysed by mannose-1-phosphate guanylyltransferase / mannose-6-phosphate isomerase: THSYN_07820.
(4) GDP-mannose => GDP-4-dehydro-6-deoxy-D-mannose. GDP-mannose <=> GDP-4-dehydro-6-deoxy-D-mannose + H2O (R00888, EC 4.2.1.47). Catalysed by GDPmannose 4,6-dehydratase: THSYN_25095, THSYN_28750.
(5) GDP-4-dehydro-6-deoxy-D-mannose => GDP-4-amino-4,6-dideoxy-alpha-D-mannose. GDP-4-amino-4,6-dideoxy-alpha-D-mannose + 2-Oxoglutarate <=> GDP-4-dehydro-6-deoxy-D-mannose + L-Glutamate (R10460, EC 2.6.1.102). Catalysed by perosamine synthetase: THSYN_26635.

Reaction sequence 4
(1) UDP-glucose => UDP-glucuronate. UDP-glucose + H2O + 2 NAD+ <=> UDP-glucuronate + 2 NADH + 2 H+ (R00286, EC 1.1.1.22). Catalysed by UDPglucose 6-dehydrogenase: THSYN_05605.
(2) UDP-glucuronate <=> UDP-D-galacturonate (R01385, EC 5.1.3.6). Catalysed by UDP-glucuronate 4-epimerase: THSYN_01945.

Reaction sequence 5 (genes listed for only part of it)
(1) 1,6-Anhydro-N-acetyl-beta-muramate => N-Acetylmuramic acid 6-phosphate. Reaction R12755.
(2) N-Acetylmuramic acid 6-phosphate => N-Acetylmuramate. Reaction R11785.
(3) N-Acetylmuramate => N-Acetylmuramic acid alpha-1-phosphate. N-Acetylmuramate + ATP <=> N-Acetylmuramic acid alpha-1-phosphate + ADP (R11024, EC 2.7.1.221). Catalysed by N-acetylmuramate 1-kinase: THSYN_05105.
(4) N-Acetylmuramic acid alpha-1-phosphate => UDP-N-acetylmuramate. N-Acetylmuramic acid alpha-1-phosphate + UTP <=> UDP-N-acetylmuramate + Diphosphate (R11025, EC 2.7.7.99). Catalysed by N-acetyl-alpha-D-muramate 1-phosphate uridylyltransferase: THSYN_20180.

Further reactions
  UDP-glucuronate => UDP-D-xylose. UDP-glucuronate <=> UDP-D-xylose + CO2 (R01384, EC 4.1.1.35). Catalysed by UDP-glucuronate decarboxylase: THSYN_22645.
  UDP-glucose <=> UDP-alpha-D-galactose (R00291, EC 5.1.3.2). Catalysed by UDP-glucose 4-epimerase: THSYN_18385, THSYN_22630.
  UDP-N-acetyl-alpha-D-glucosamine <=> UDP-N-acetyl-D-mannosamine (R00420, EC 5.1.3.14). Catalysed by UDP-N-acetylglucosamine 2-epimerase (non-hydrolysing): THSYN_21200, THSYN_24825, THSYN_28790, THSYN_28875.
  N-Acetyl-D-glucosamine => N-Acetyl-alpha-D-glucosamine 1-phosphate. N-Acetyl-D-glucosamine + ATP <=> N-Acetyl-alpha-D-glucosamine 1-phosphate + ADP (R08968, EC 2.7.1.162, 2.7.1.-). Catalysed by N-acetylmuramate 1-kinase: THSYN_05105.
  Chitobiose => N-Acetyl-D-glucosamine. Chitobiose + H2O <=> 2 N-Acetyl-D-glucosamine (R00022, EC 3.2.1.52). Catalysed by beta-N-acetylhexosaminidase: THSYN_09395.
  alpha-D-Glucose 6-phosphate <=> beta-D-Fructose 6-phosphate (R02740, EC 5.3.1.9). Catalysed by glucose-6-phosphate isomerase: THSYN_10045.
  alpha-D-Glucose 6-phosphate <=> D-Fructose 6-phosphate (R13199, EC 5.3.1.9). Catalysed by glucose-6-phosphate isomerase: THSYN_10045.
  D-Glucose 1-phosphate <=> ADP-glucose. ATP + D-Glucose 1-phosphate <=> Diphosphate + ADP-glucose (R00948, EC 2.7.7.27). Catalysed by glucose-1-phosphate adenylyltransferase: THSYN_00810, glgC (THSYN_23885), THSYN_28005.
  D-Glucose 1-phosphate <=> CDP-glucose. CTP + D-Glucose 1-phosphate <=> Diphosphate + CDP-glucose (R00956, EC 2.7.7.33). Catalysed by glucose-1-phosphate cytidylyltransferase: THSYN_26615.
  D-Glucose 1-phosphate => dTDP-glucose. dTTP + D-Glucose 1-phosphate <=> Diphosphate + dTDP-glucose (R02328, EC 2.7.7.24). Catalysed by glucose-1-phosphate thymidylyltransferase: THSYN_05905.
  D-Mannose => D-Mannose 6-phosphate. Protein N(pi)-phospho-L-histidine + D-Mannose <=> Protein histidine + D-Mannose 6-phosphate (R02630, EC 2.7.1.191). Catalysed by mannose PTS system EIIA component: THSYN_02000.
  D-Fructose => D-Fructose 6-phosphate. ATP + D-Fructose <=> ADP + D-Fructose 6-phosphate (R00760, EC 2.7.1.4). Catalysed by fructokinase: THSYN_13835.
  D-Glucose => alpha-D-Glucose 6-phosphate. Protein N(pi)-phospho-L-histidine + D-Glucose <=> Protein histidine + alpha-D-Glucose 6-phosphate (R02738, EC 2.7.1.199). Catalysed by glucose PTS system EIICB or EIICBA component: THSYN_16770.

Name of this pathway: Amino sugar and nucleotide sugar metabolism - Candidatus Thiodictyon syntrophicum
KEGG pathway tsy00520
Class: Metabolism > Glycan biosynthesis and metabolism

Modules complete in this genome
  UDP-Glc biosynthesis, Glc => UDP-Glc (M00549)
  UDP-GlcNAc biosynthesis, prokaryotes, Fru-6P => UDP-GlcNAc (M00909)
  UDP-MurNAc biosynthesis, Fru-6P => UDP-MurNAc (M00995)
  UDP-GlcA/GalA biosynthesis, UDP-Glc => UDP-GlcA => UDP-GalA (M00999)
  GDP-D-Rha4N biosynthesis, Fru-6P => GDP-D-Rha4N (M01006)
  GDP-Man biosynthesis, Fru-6P => GDP-Man (M01000)
